CTP biosynthesis via de novo pathway in Homoserinimonas aerilata

Class: Pyrimidine metabolism. Proteins placed by automatic annotation (unreviewed entries).

Sub-pathway: UDP from UMP (UMPK route)
Step 1 of 1: UMP kinase (EC 2.7.4.22). Genes: pyrH (FB562_0692, A0A542YHP6)
  UMP + ATP = UDP + ADP [RHEA:24400]

Sub-pathway: CTP from UDP
Step 2 of 2: CTP synthase (glutamine hydrolyzing) (EC 6.3.4.2). Genes: pyrG (FB562_1413, A0A542YJR6)
  UTP + L-glutamine + ATP + H2O = CTP + L-glutamate + ADP + phosphate + 2 H(+) [RHEA:26426]
  L-glutamine + H2O = L-glutamate + NH4(+) [RHEA:15889]
  UTP + NH4(+) + ATP = CTP + ADP + phosphate + 2 H(+) [RHEA:16597]
